Organism: Saccharothrix carnea. Proteins placed by automatic annotation (unreviewed entries).

Sub-pathway: L-alanine and anthranilate from L-kynurenine
Step 1 of 1: kynureninase (EC 3.7.1.3). Genes: kynU (B0I31_105610, A0A2P8IB04)
  L-kynurenine + H2O = anthranilate + L-alanine + H(+) [RHEA:16813]
  3-hydroxy-L-kynurenine + H2O = 3-hydroxyanthranilate + L-alanine + H(+) [RHEA:25143]

Pathway: L-kynurenine degradation (amino-acid degradation) in Saccharothrix carnea.
